MapMan bin: Protein homeostasis > ubiquitin-proteasome system > N-degron pathways > Ac/N-degron pathway > Doa10 E3 ubiquitin ligase complex
Species: Olea europaea
Database: MapMan bin assignment (PLAZA 5.0)
Identifier: 19.2.1.1.1
Parent bin: Protein homeostasis > ubiquitin-proteasome system > N-degron pathways > Ac/N-degron pathway
Child terms with annotated genes: Protein homeostasis > ubiquitin-proteasome system > N-degron pathways > Ac/N-degron pathway > Doa10 E3 ubiquitin ligase complex > E3 ubiquitin ligase component Doa10 (3); Protein homeostasis > ubiquitin-proteasome system > N-degron pathways > Ac/N-degron pathway > Doa10 E3 ubiquitin ligase complex > E2 ubiquitin-conjugating component Ubc32 (5); Protein homeostasis > ubiquitin-proteasome system > N-degron pathways > Ac/N-degron pathway > Doa10 E3 ubiquitin ligase complex > E2 ubiquitin-conjugating component Ubc33/34 (3)

Protein homeostasis > ubiquitin-proteasome system > N-degron pathways > Ac/N-degron pathway > Doa10 E3 ubiquitin ligase complex > E3 ubiquitin ligase component Doa10 (3):
- Oeu010384.1
- Oeu028240.1
- Oeu048698.2

Protein homeostasis > ubiquitin-proteasome system > N-degron pathways > Ac/N-degron pathway > Doa10 E3 ubiquitin ligase complex > E2 ubiquitin-conjugating component Ubc32 (5):
- Oeu003758.1
- Oeu019973.1
- Oeu031065.1
- Oeu032018.1
- Oeu046575.1

Protein homeostasis > ubiquitin-proteasome system > N-degron pathways > Ac/N-degron pathway > Doa10 E3 ubiquitin ligase complex > E2 ubiquitin-conjugating component Ubc33/34 (3):
Oeu006754.1, Oeu053418.1, Oeu015470.1
